Secondary metabolism > betaines > glycinebetaine biosynthesis
Gossypium hirsutum, MapMan bin assignment (PLAZA 5.0)

Identifier: 9.3.1
Parent bin: Secondary metabolism > betaines
Child terms with annotated genes: Secondary metabolism > betaines > glycinebetaine biosynthesis > choline monooxygenase (2); Secondary metabolism > betaines > glycinebetaine biosynthesis > betaine-aldehyde dehydrogenase (4)

Secondary metabolism > betaines > glycinebetaine biosynthesis > choline monooxygenase (2):
- Gohir.D04G006800
- Gohir.A05G408600

Secondary metabolism > betaines > glycinebetaine biosynthesis > betaine-aldehyde dehydrogenase (4):
- Gohir.A07G063000
- Gohir.D07G067600
- Gohir.D11G044000
- Gohir.A11G040800
